Organism: Xenopus tropicalis

Inferred computationally, by protein orthology, from the curated human pathway; names of forms and residue numbers follow that pathway's proteins.

Steps in order:

Step 1. Hexanoyl-CoA+FAD => trans-Hex-2-enoyl-CoA+FADH2
H+ + HX-CoA + FAD -> FADH2 + trans-Hex-2-enoyl-CoA
Compartment: mitochondrial matrix
Catalyst: ACADS tetramer, acyl-CoA dehydrogenase activity (EC 1.3.99.3)
Where:
  HX-CoA = hexanoyl-CoA(4-)
  ACADS tetramer = complex of 4 ACADS
PMID: 13295225, 3597357
Follows, from another pathway: 3-oxooctanoyl-CoA + CoA => hexanoyl-CoA + acetyl-CoA
Leads to: step 2
Leads on, in another pathway, to: Reducing equivalents from beta-oxidation of fatty acids transfer to ETF

Step 2. trans-Hex-2-enoyl-CoA+H2O<=>(S)-Hydroxyhexanoyl-CoA
trans-Hex-2-enoyl-CoA + H2O -> (S)-Hydroxyhexanoyl-CoA
Compartment: mitochondrial matrix
Catalyst: ECHS1 hexamer, enoyl-CoA hydratase activity (active unit: ECHS1) (EC 4.2.1.17)
Where:
  (S)-Hydroxyhexanoyl-CoA = (S)-3-hydroxyhexanoyl-CoA(4-)
  ECHS1 hexamer = complex of 6 ECHS1
PMID: 13295248
Leads to: step 3

Step 3. (S)-Hydroxyhexanoyl-CoA+NAD => 3-Oxohexanoyl-CoA+NADH+H
(S)-Hydroxyhexanoyl-CoA + NAD -> H+ + NADH + 3-Oxohexanoyl-CoA
Compartment: mitochondrial matrix
Catalyst: HADH dimer, (3S)-3-hydroxyacyl-CoA dehydrogenase (NAD+) activity (EC 1.1.1.35)
Where:
  HADH dimer = complex of 2 HADH
PMID: 8687463
Leads to: step 4
Leads on, in another pathway, to: NADH enters the respiratory chain at Complex I

Step 4. 3-oxohexanoyl-CoA + CoA => butanoyl-CoA + acetyl-CoA
CoA + 3-Oxohexanoyl-CoA -> BT-CoA + Ac-CoA
Compartment: mitochondrial matrix
Catalyst: Trifunctional Protein, acetyl-CoA C-acyltransferase activity (EC 2.3.1.16)
Where:
  CoA = coenzyme A(4-)
  BT-CoA = butyryl-CoA(4-)
  Ac-CoA = acetyl-CoA(4-)
  Trifunctional Protein = complex of 2 HADHA, 2 HADHB
PMID: 1550553
Leads on, in another pathway, to: Butanoyl-CoA+FAD => Crotonoyl-CoA+FADH2

Members (5): acads, echs1, hadh, hadha, hadhb

Name of the pathway: Beta oxidation of hexanoyl-CoA to butanoyl-CoA
Reactome R-XTR-77350; GO: fatty acid beta-oxidation (GO:0006635)

Parent pathway: mitochondrial fatty acid beta-oxidation of saturated fatty acids